XMP biosynthesis via de novo pathway in Sclerurus mexicanus

Class: Purine metabolism. Proteins placed by automatic annotation (unreviewed entries).

Sub-pathway: XMP from IMP
Step 1 of 1: IMP dehydrogenase (EC 1.1.1.205). Genes: Impdh2 (SCLMEX_R01972, A0A7K8WE05), Impdh1b (SCLMEX_R12913, A0A7K8WIP1)
  IMP + NAD(+) + H2O = XMP + NADH + H(+) [RHEA:11708]
